EMBL GEMs Acholeplasma brassicae O502, a genome-scale metabolic model of Acholeplasma brassicae O502: subsystems with one or two reactions
The model file names no subsystems; reactions are grouped by the subsystem or pathway that their identifiers have in BiGG, VMH, KEGG or MetaCyc, so a group may be only a fragment of its pathway.

Benzoate degradation
1. 3-oxoadipyl-CoA thiolase, EC 2.3.1.174
   CoA + 3-Oxoadipyl-CoA => Acetyl-CoA + Succinyl-CoA  (cytosol)
   Genes: WP_030004817.1

Lipids
1. Acetyl CoA C acyltransferase  decanoyl CoA, EC 2.3.1.16
   Acetyl-CoA + Decanoyl CoA <=> 3-Oxododecanoyl-CoA + CoA  (cytosol)
2. Acyl CoA dehydrogenase  decanoyl CoA, EC 1.1.1, 1.3.99.3
   NAD+ + Decanoyl CoA <=> Trans-Dec-2-enoyl-CoA + H+ + NADH  (cytosol)
   Genes: WP_030004536.1

Aminosugars metabolism
1. Phosphoacetylglucosamine mutase, EC 5.4.2.3
   N-Acetyl-D-glucosamine 6-phosphate <=> N-Acetyl-D-glucosamine 1-phosphate  (cytosol)
   Genes: WP_030003926.1

Fatty Acid Degradation
1. Acyl-CoA dehydrogenase (butanoyl-CoA), EC 1.3.99.2
   Crotonoyl-CoA + H+ + NADH => Butanoyl-CoA + NAD+  (cytosol)
   Genes: WP_030004536.1
2. Acyl-CoA dehydrogenase (hexanoyl-CoA), EC 1.3.1.44
   H+ + Trans-Hex-2-enoyl-CoA + NADH => Hexanoyl-CoA (n-C6:0CoA) + NAD+  (cytosol)
   Genes: WP_030004536.1

Vitamins & Cofactor Biosynthesis
1. [acyl-carrier-protein] phosphodiesterase, EC 3.1.4.14
   Acyl carrier protein + H2O => Apoprotein + H+ + Pantetheine 4'-phosphate  (cytosol)

Nucleotides
1. Adenylate kinase (d form)
   DAMP + DATP <=> 2 DADP  (cytosol)
   Genes: WP_030004138.1

Purine metabolism
1. AICART2, EC 6.3.4.23
   5-Amino-1-(5-Phospho-D-ribosyl)imidazole-4-carboxamide + ATP + Formate => ADP + 5-Formamido-1-(5-phospho-D-ribosyl)imidazole-4-carboxamide + Phosphate  (cytosol)
2. Nucleoside diphosphate kinase  ATPIDP, EC 2.7.4.6
   ATP + IDP => ADP + ITP  (cytosol)

IMP Biosynthesis
1. Phosphoribosylaminoimidazole carboxylase, EC 4.1.1.21
   5-amino-1-(5-phospho-D-ribosyl)imidazole + CO2 <=> 5-amino-1-(5-phospho-D-ribosyl)imidazole-4-carboxylate + H+  (cytosol)

Glycerolipid metabolism
1. Alcohol dehydrogenase  glycerol  NADP, EC 1.1.1.72
   D-Glyceraldehyde + H+ + NADPH => Glycerol + NADP+  (cytosol)
   Genes: WP_030005042.1

ATP-driven transport
1. L-arginine transport via ABC system, EC 3.6.3.21
   ATP [cytosol] + H2O [cytosol] + L-Arginine [extracellular space] => ADP [cytosol] + L-Arginine [cytosol] + H+ [cytosol] + Phosphate [cytosol]
   Genes: WP_030004448.1 and WP_030004839.1 and WP_052591304.1

Aromatic Compound degradation
1. Benzoate CoA ligase, EC 6.2.1.25
   ATP + CoA + 4 H+ + Benzoate => AMP + Diphosphate + Benzoyl-CoA  (cytosol)
2. Benzoylsuccinyl-CoA thiolase
   CoA + 4 H+ + O-Succinylbenzoyl-CoA <=> Succinyl-CoA + Benzoyl-CoA  (cytosol)

Oxidative Phosphorylation
1. Calcium transport via ABC system, EC 3.6.3.8
   ATP [cytosol] + H2O [cytosol] + Calcium [extracellular space] => ADP [cytosol] + Calcium [cytosol] + H+ [cytosol] + Phosphate [cytosol]
   Genes: WP_030004464.1
2. Thioredoxin reductase (NADPH), EC 1.8.1.9
   H+ + NADPH + Oxidized thioredoxin => NADP+ + Reduced thioredoxin  (cytosol)
   Genes: WP_030004067.1 or WP_030004148.1 or WP_030004783.1 or WP_030004851.1 or WP_030005464.1

Cellulose Metabolism
1. Cellobiose phosphorylase, EC 2.4.1.20
   Phosphate + Cellobiose <=> D-Glucose 1-phosphate + D-Glucose  (cytosol)
   Genes: WP_030004334.1

Folate biosynthesis
1. Dihydroneopterin aldolase
   Dihydroneopterin => Glycolaldehyde + 2 Amino 4 hydroxy 6 hydroxymethyl 7 8 dihydropteridine  (cytosol)
2. Dihydropteroate synthase
   4-Aminobenzoate + 2 Amino 4 hydroxy 6 hydroxymethyl 7 8 dihydropteridine => Dihydropteroate + H2O  (cytosol)

Fatty Acid Metabolism
1. FAO10
   ATP + 9 CoA + 7 FAD + 8 H2O + 8 NAD+ + Octadecenoate (n-C18:1) => 9 Acetyl-CoA + AMP + 7 FADH2 + 8 H+ + 8 NADH + Diphosphate  (cytosol)
2. Fatty acid oxidation (octadecanoate)
   ATP + 9 CoA + 8 FAD + 8 H2O + 8 NAD+ + Octadecanoate (n-C18:0) => 9 Acetyl-CoA + AMP + 8 FADH2 + 8 H+ + 8 NADH + Diphosphate  (cytosol)

Fructose and mannose metabolism
1. D Fructose 1 phosphate D glyceraldehyde 3 phosphate lyase, EC 4.1.2.13
   D-Fructose 1-phosphate <=> Dihydroxyacetone phosphate + D-Glyceraldehyde  (cytosol)
   Genes: WP_030005514.1
2. L-rhamnose transport via proton symport
   H+ [extracellular space] + L-Rhamnose [extracellular space] => H+ [cytosol] + L-Rhamnose [cytosol]

Galactose metabolism
1. Galactose 1 phosphate uridylyltransferase, EC 2.7.7.64
   Alpha-D-Galactose 1-phosphate + H+ + UTP <=> Diphosphate + UDPgalactose  (cytosol)
   Genes: WP_030004430.1

Glycine, serine and threonine metabolism
1. Glycine-cleavage complex, EC 1.4.4.2
   Glycine + H+ + Lipoylprotein => CO2 + S Aminomethyldihydrolipoylprotein  (cytosol)
   Genes: WP_030003933.1 and WP_030003934.1

One carbon pool by folate
1. Glycine cleavage complex, EC 2.1.2.10
   5,6,7,8-Tetrahydrofolate + S Aminomethyldihydrolipoylprotein => 5,10-Methylenetetrahydrofolate + Ammonium + Dihydrolipolprotein  (cytosol)
   Genes: WP_052591077.1

Glutamate metabolism
1. Glutamine synthetase, EC 6.3.1.2
   ATP + L-Glutamate + Ammonium => ADP + L-Glutamine + H+ + Phosphate  (cytosol)
   Genes: WP_030004056.1
2. Glutamate dehydrogenase (NADP), EC 1.4.1.4
   L-Glutamate + H2O + NADP+ <=> 2-Oxoglutarate + H+ + NADPH + Ammonium  (cytosol)
   Genes: WP_030004046.1

Glucan Metabolism
1. Glucan hydrolysis by beta-1,4- and beta-1,3 glucosidase
   3 H2O + Beta-1,3/1,4-glucan (Barley, n=4, Glc beta1->3,4 Glc) => 4 D-Glucose  (cytosol)
   Genes: WP_030004319.1 or WP_084232989.1
2. Glucan hydrolysis by beta-1,4- and beta-1,3 glucosidase
   5 H2O + Beta-1,3/1,4-glucan (Barley, n=6, Glc beta1->3,4 Glc) => 6 D-Glucose  (cytosol)
   Genes: WP_030004319.1 or WP_084232989.1

Glyoxylate Metabolism
1. Glycolate dehydrogenase (NAD), EC 1.1.1.79
   Glyoxylate + H+ + NADH => Glycolate + NAD+  (cytosol)
   Genes: WP_030003919.1
2. Glycolate dehydrogenase (NADP), EC 1.1.1.79
   Glyoxylate + H+ + NADPH => Glycolate + NADP+  (cytosol)
   Genes: WP_030003919.1

Glycogen Metabolism
1. Glycogen hydrolysis by samylases
   1124 H2O + Glycogen (n=1500 repeat units) (glc alpha 1,4/6 glc) => 750 D-Glucose + 375 Maltose  (extracellular space)
   Genes: WP_030004563.1

Glyoxylate and dicarboxylate metabolism
1. Glycolate oxidase, EC 1.1.3.15
   Glycolate + O2 => Glyoxylate + Hydrogen peroxide  (cytosol)
   Genes: WP_030004258.1

Calvin cycle/Pentose phosphate pathway
1. Glyoxalase I; Ni-dependent, EC 4.4.1.5
   (R)-S-Lactoylglutathione <=> Reduced glutathione + Methylglyoxal  (cytosol)

Laminarine Metabolism
1. Laminaribiase
   H2O + Laminaribiose => 2 D-Glucose  (cytosol)
   Genes: WP_030004319.1
2. Laminarinase (extracellular)
   14 H2O + Laminarin (n=30 repeat units, beta -1,3 glc) => 15 Laminaribiose  (extracellular space)
   Genes: WP_084232989.1

Vitamins and Cofactor Biosynthesis
1. 2C-methyl-D-erythritol 2,4 cyclodiphosphate dehydratase
   2-C-methyl-D-erythritol 2,4-cyclodiphosphate + H+ + Ferredoxin (reduced form 4:2) => 1-hydroxy-2-methyl-2-(E)-butenyl 4-diphosphate + H2O + Ferredoxin (oxidized form 4:2)  (cytosol)
   Genes: WP_030004582.1

Inositol phosphate metabolism
1. Myo Inositol 1 phosphate synthase, EC 5.5.1.4
   D-Glucose 6-phosphate => 1D-myo-Inositol 1-phosphate  (cytosol)

Energy Metabolism
1. NAD:FAD oxidoreductase
   FADH2 + 2 NAD+ + Ferredoxin (reduced form 4:2) <=> FAD + 2 NADH + Ferredoxin (oxidized form 4:2)  (cytosol)
   Genes: WP_030004257.1 and WP_052591132.1

Nicotinate and nicotinamide metabolism
1. NAPRTase, EC 2.4.2.11
   H+ + Nicotinate + 5-Phospho-alpha-D-ribose 1-diphosphate => Nicotinate D-ribonucleotide + Diphosphate  (cytosol)
   Genes: WP_030004865.1

Biomass and maintenance functions
1. Nucleoside-triphosphatase (ATP), EC 3.6.4.9
   ATP + H2O => ADP + H+ + Phosphate  (cytosol)
   Genes: WP_030004588.1 or WP_030005507.1 or WP_084232985.1
2. ATP maintenance requirement, EC 3.6.1.15, 3.6.1.3, 3.6.1.5
   ATP + H2O => ADP + H+ + Phosphate  (cytosol)
   Genes: none (spontaneous)

Citric Acid Cycle
1. Ferredoxin oxidoreductase
   2-Oxoglutarate + CoA + Ferredoxin (oxidized form 4:2) => CO2 + H+ + Succinyl-CoA + Ferredoxin (reduced form 4:2)  (cytosol)

Sulfur metabolism
1. PAPSSH, EC 3.6.2.2
   H2O + 3'-Phosphoadenylyl sulfate => 2 H+ + Adenosine 3',5'-bisphosphate + Sulfate  (cytosol)

Anaplerotic Reactions
1. Inorganic diphosphatase, EC 3.6.1.1
   H2O + Diphosphate => H+ + 2 Phosphate  (cytosol)
   Genes: WP_084232920.1
2. Inorganic triphosphatase, EC 3.6.1.25
   H2O + Inorganic triphosphate => H+ + Phosphate + Diphosphate  (cytosol)
   Genes: WP_084232920.1

Putative Transporters
1. 3-phenylpropionate transport via proton symport, reversible
   H+ [extracellular space] + Phenylpropanoate [extracellular space] <=> H+ [cytosol] + Phenylpropanoate [cytosol]
   Genes: WP_084232906.1

Histidine metabolism
1. Phosphoribosylpyrophosphate synthetase, EC 2.7.6.1
   ATP + Alpha-D-Ribose 5-phosphate <=> AMP + H+ + 5-Phospho-alpha-D-ribose 1-diphosphate  (cytosol)
   Genes: WP_030003911.1

Alanine, aspartate and glutamate metabolism
1. Serine-pyruvate aminotransferase, EC 2.6.1.51
   Pyruvate + L-Serine <=> L-Alanine + Hydroxypyruvate  (cytosol)

FUM transport
1. Succinate:fumarate antiporter
   Succinate [cytosol] + Fumarate [extracellular space] <=> Fumarate [cytosol] + Succinate [extracellular space]
   Genes: WP_030004075.1

SUC transport
1. Sucrose transport in via ABC transport
   ATP [cytosol] + H2O [cytosol] + Sucrose [extracellular space] => ADP [cytosol] + H+ [cytosol] + Phosphate [cytosol] + Sucrose [cytosol]

Cofactor and Prosthetic Group Metabolism
1. Hydrogen peroxide reductase (thioredoxin), EC 1.11.1.16
   Hydrogen peroxide + Reduced thioredoxin => 2 H2O + Oxidized thioredoxin  (cytosol)
   Genes: WP_030004149.1 and WP_030005284.1

Glycine, serine, alanine, and threonine metabolism
1. Threonine aldolase, EC 4.1.2.5
   L-Threonine => Acetaldehyde + Glycine  (cytosol)
   Genes: WP_030004087.1 or WP_030005032.1

Tryptophan metabolism
1. Tryptophan transaminase, EC 2.6.1.27
   2-Oxoglutarate + L-Tryptophan <=> L-Glutamate + Indolepyruvate  (cytosol)
   Genes: WP_030005392.1

Aminosugar metabolism
1. UDP-N-acetyl-D-glucosamine 2-epimerase (Hydrolysis), EC 5.1.3.7
   H2O + UDP-N-acetyl-D-glucosamine => N-Acetyl-D-mannosamine + H+ + UDP  (cytosol)
   Genes: WP_030003979.1

UREA CYCLE
1. Urease, EC 3.5.1.5
   2 H+ + H2O + Urea => CO2 + 2 Ammonium  (cytosol)

Xylan Metabolism
1. Exo-xylosidase
   2 H2O + Xylotriose <=> 3 D-Xylose  (cytosol)
   Genes: WP_030004319.1
2. Exo-xylosidase
   H2O + Xylobiose <=> 2 D-Xylose  (cytosol)
   Genes: WP_030004319.1